Protein modification > phosphorylation > CMGC protein kinase superfamily > CDK protein kinase families > protein kinase (CDKF/CDK20)
Actinidia chinensis, MapMan bin assignment (PLAZA 5.0)

Identifier: 18.4.3.1.6
Parent bin: Protein modification > phosphorylation > CMGC protein kinase superfamily > CDK protein kinase families

Genes assigned to this bin (1):
- Actinidia20390
